A KEGG organism pathway
Organism: Clostridium tetani 12124569 (Prokaryotes > Bacteria > Clostridia > Clostridium)
Genes are placed on KEGG's reference pathway by orthology. The organism may not use every step.

[Reaction sequence 1 (genes listed for only part of it)]
Step 1: 5-Phospho-alpha-D-ribose 1-diphosphate + L-Glutamine => 5-Phosphoribosylamine. 5-Phosphoribosylamine + Diphosphate + L-Glutamate <=> L-Glutamine + 5-Phospho-alpha-D-ribose 1-diphosphate + H2O (R01072, EC 2.4.2.14). Catalysed by amidophosphoribosyltransferase: BN906_02158.
Step 2: 5-Phosphoribosylamine => 5'-Phosphoribosylglycinamide. ATP + 5-Phosphoribosylamine + Glycine <=> ADP + Orthophosphate + 5'-Phosphoribosylglycinamide (R04144, EC 6.3.4.13). Catalysed by phosphoribosylamine---glycine ligase: BN906_02154.
Step 3: 5'-Phosphoribosylglycinamide => 5'-Phosphoribosyl-N-formylglycinamide. 10-Formyltetrahydrofolate + 5'-Phosphoribosylglycinamide <=> Tetrahydrofolate + 5'-Phosphoribosyl-N-formylglycinamide (R04325, EC 2.1.2.2). Catalysed by phosphoribosylglycinamide formyltransferase 1: purN (BN906_02156).
Step 4: 5'-Phosphoribosyl-N-formylglycinamide => 2-(Formamido)-N1-(5'-phosphoribosyl)acetamidine. ATP + 5'-Phosphoribosyl-N-formylglycinamide + L-Glutamine + H2O <=> ADP + Orthophosphate + 2-(Formamido)-N1-(5'-phosphoribosyl)acetamidine + L-Glutamate (R04463, EC 6.3.5.3). Catalysed by phosphoribosylformylglycinamidine synthase: BN906_01092.
Step 5: 2-(Formamido)-N1-(5'-phosphoribosyl)acetamidine => Aminoimidazole ribotide. ATP + 2-(Formamido)-N1-(5'-phosphoribosyl)acetamidine <=> ADP + Orthophosphate + Aminoimidazole ribotide (R04208, EC 6.3.3.1). Catalysed by phosphoribosylformylglycinamidine cyclo-ligase: BN906_02157.
Step 6: Aminoimidazole ribotide => 5-Carboxyamino-1-(5-phospho-D-ribosyl)imidazole. Reaction R07404. No gene is listed for this step.
Step 7: 5-Carboxyamino-1-(5-phospho-D-ribosyl)imidazole <=> 1-(5-Phospho-D-ribosyl)-5-amino-4-imidazolecarboxylate (R07405, EC 5.4.99.18). Catalysed by 5-(carboxyamino)imidazole ribonucleotide mutase: BN906_02159.
Step 8: 1-(5-Phospho-D-ribosyl)-5-amino-4-imidazolecarboxylate <=> 1-(5'-Phosphoribosyl)-5-amino-4-(N-succinocarboxamide)-imidazole. ATP + 1-(5-Phospho-D-ribosyl)-5-amino-4-imidazolecarboxylate + L-Aspartate <=> ADP + Orthophosphate + 1-(5'-Phosphoribosyl)-5-amino-4-(N-succinocarboxamide)-imidazole (R04591, EC 6.3.2.6). Catalysed by phosphoribosylaminoimidazole-succinocarboxamide synthase: BN906_01248.
Step 9: 1-(5'-Phosphoribosyl)-5-amino-4-(N-succinocarboxamide)-imidazole <=> 1-(5'-Phosphoribosyl)-5-amino-4-imidazolecarboxamide. Reaction R04559. No gene is listed for this step.
Step 10: 1-(5'-Phosphoribosyl)-5-amino-4-imidazolecarboxamide => 1-(5'-Phosphoribosyl)-5-formamido-4-imidazolecarboxamide. 10-Formyltetrahydrofolate + 1-(5'-Phosphoribosyl)-5-amino-4-imidazolecarboxamide <=> Tetrahydrofolate + 1-(5'-Phosphoribosyl)-5-formamido-4-imidazolecarboxamide (R04560, EC 2.1.2.3). Catalysed by phosphoribosylaminoimidazolecarboxamide formyltransferase / IMP cyclohydrolase: purH (BN906_02155).
Step 11: 1-(5'-Phosphoribosyl)-5-formamido-4-imidazolecarboxamide <=> IMP. IMP + H2O <=> 1-(5'-Phosphoribosyl)-5-formamido-4-imidazolecarboxamide (R01127, EC 3.5.4.10). Catalysed by phosphoribosylaminoimidazolecarboxamide formyltransferase / IMP cyclohydrolase: purH.

[Reaction sequence 2 (genes listed for only part of it)]
Step 1: IMP => Xanthosine 5'-phosphate. IMP + NAD+ + H2O <=> Xanthosine 5'-phosphate + NADH + H+ (R01130, EC 1.1.1.205). Catalysed by IMP dehydrogenase: BN906_02648.
Step 2: Xanthosine 5'-phosphate => GMP. ATP + Xanthosine 5'-phosphate + Ammonia <=> AMP + Diphosphate + GMP (R01230, EC 6.3.5.2). Catalysed by GMP synthase (glutamine-hydrolysing): guaA (BN906_02647). Alternatively: ATP + Xanthosine 5'-phosphate + L-Glutamine + H2O <=> AMP + Diphosphate + GMP + L-Glutamate (R01231, EC 6.3.5.2). Catalysed by GMP synthase (glutamine-hydrolysing): guaA.
Step 3: GMP <=> GDP. ATP + GMP <=> ADP + GDP (R00332, EC 2.7.4.8). Catalysed by guanylate kinase: gmk (BN906_01304).
Step 4: GDP <=> GTP. Reaction R00330. No gene is listed for this step.

[Reaction sequence 3 (genes listed for only part of it)]
Step 1: GMP => Guanosine. GMP + H2O <=> Guanosine + Orthophosphate (R01227, EC 3.1.3.5). Catalysed by 5'/3'-nucleotidase: BN906_00128; 5'-nucleotidase / UDP-sugar diphosphatase: BN906_02188.
Step 2: Guanosine <=> Guanine. Guanosine + Orthophosphate <=> Guanine + alpha-D-Ribose 1-phosphate (R02147, EC 2.4.2.1). Catalysed by purine-nucleoside phosphorylase: BN906_01695; purine-nucleoside phosphorylase: deoD (BN906_01512).
Step 3: Guanine => Xanthine. Reaction R01676. No gene is listed for this step.
Step 4: Xanthine => Urate. Reaction R02103 or R02107. No gene is listed for this step.

[Further reactions]
- IMP => Inosine. IMP + H2O <=> Inosine + Orthophosphate (R01126, EC 3.1.3.5). Catalysed by 5'/3'-nucleotidase: BN906_00128; 5'-nucleotidase / UDP-sugar diphosphatase: BN906_02188.
- AMP => Adenosine. AMP + H2O <=> Adenosine + Orthophosphate (R00183, EC 3.1.3.5). Catalysed by 5'/3'-nucleotidase: BN906_00128; 5'-nucleotidase / UDP-sugar diphosphatase: BN906_02188.
- Inosine <=> Hypoxanthine. Inosine + Orthophosphate <=> Hypoxanthine + alpha-D-Ribose 1-phosphate (R01863, EC 2.4.2.1). Catalysed by purine-nucleoside phosphorylase: BN906_01695; purine-nucleoside phosphorylase: deoD.
- AMP <=> ADP. ATP + AMP <=> 2 ADP (R00127, EC 2.7.4.3). Catalysed by adenylate kinase: adk (BN906_02836).
- D-Ribose 5-phosphate => 5-Phospho-alpha-D-ribose 1-diphosphate. ATP + D-Ribose 5-phosphate <=> AMP + 5-Phospho-alpha-D-ribose 1-diphosphate (R01049, EC 2.7.6.1). Catalysed by ribose-phosphate pyrophosphokinase: BN906_00171.
- 1-(5'-Phosphoribosyl)-5-amino-4-imidazolecarboxamide <=> 5-Amino-4-imidazolecarboxyamide. 1-(5'-Phosphoribosyl)-5-amino-4-imidazolecarboxamide + Diphosphate <=> 5-Amino-4-imidazolecarboxyamide + 5-Phospho-alpha-D-ribose 1-diphosphate (R04378, EC 2.4.2.7). Catalysed by adenine phosphoribosyltransferase: BN906_02386.
- Hypoxanthine => IMP. IMP + Diphosphate <=> Hypoxanthine + 5-Phospho-alpha-D-ribose 1-diphosphate (R01132, EC 2.4.2.8). Catalysed by hypoxanthine phosphoribosyltransferase: BN906_00194, BN906_02440.
- Adenine <=> Deoxyadenosine. Deoxyadenosine + Orthophosphate <=> Adenine + 2-Deoxy-D-ribose 1-phosphate (R02557, EC 2.4.2.1). Catalysed by purine-nucleoside phosphorylase: BN906_01695; purine-nucleoside phosphorylase: deoD.
- dAMP <=> dADP. ATP + dAMP <=> ADP + dADP (R01547, EC 2.7.4.3). Catalysed by adenylate kinase: adk.
- dAMP <=> Deoxyadenosine. dAMP + H2O <=> Deoxyadenosine + Orthophosphate (R02088, EC 3.1.3.5). Catalysed by 5'/3'-nucleotidase: BN906_00128; 5'-nucleotidase / UDP-sugar diphosphatase: BN906_02188.
- Deoxyinosine <=> Hypoxanthine. Deoxyinosine + Orthophosphate <=> Hypoxanthine + 2-Deoxy-D-ribose 1-phosphate (R02748, EC 2.4.2.1). Catalysed by purine-nucleoside phosphorylase: BN906_01695; purine-nucleoside phosphorylase: deoD.
- AMP <=> Adenine. AMP + Diphosphate <=> Adenine + 5-Phospho-alpha-D-ribose 1-diphosphate (R00190, EC 2.4.2.7). Catalysed by adenine phosphoribosyltransferase: BN906_02386.
- Adenosine <=> Adenine. Adenosine + Orthophosphate <=> Adenine + alpha-D-Ribose 1-phosphate (R01561, EC 2.4.2.1). Catalysed by purine-nucleoside phosphorylase: BN906_01695; purine-nucleoside phosphorylase: deoD.
- Xanthine => Xanthosine 5'-phosphate. Xanthosine 5'-phosphate + Diphosphate <=> Xanthine + 5-Phospho-alpha-D-ribose 1-diphosphate (R02142, EC 2.4.2.22, 2.4.2.8). Catalysed by hypoxanthine phosphoribosyltransferase: BN906_00194, BN906_02440; xanthine phosphoribosyltransferase: BN906_02597.
- Xanthosine 5'-phosphate => Xanthosine. Xanthosine 5'-phosphate + H2O <=> Xanthosine + Orthophosphate (R02719, EC 3.1.3.5). Catalysed by 5'/3'-nucleotidase: BN906_00128; 5'-nucleotidase / UDP-sugar diphosphatase: BN906_02188.
- Xanthosine <=> Xanthine. Xanthosine + Orthophosphate <=> Xanthine + alpha-D-Ribose 1-phosphate (R02297, EC 2.4.2.1). Catalysed by purine-nucleoside phosphorylase: BN906_01695; purine-nucleoside phosphorylase: deoD.
- Carbamoyl phosphate => HCO3- + Ammonia. ATP + Ammonia + HCO3- <=> ADP + Carbamoyl phosphate + H2O (R00150, EC 2.7.2.2). Catalysed by carbamate kinase: BN906_02771.
- ADP => dADP. dADP + Thioredoxin disulfide + H2O <=> Thioredoxin + ADP (R02017, EC 1.17.4.1). Catalysed by ribonucleoside-diphosphate reductase alpha chain: BN906_00598.
- ATP => 3',5'-Cyclic AMP. ATP <=> 3',5'-Cyclic AMP + Diphosphate (R00089, EC 4.6.1.1). Catalysed by adenylate cyclase, class 2: BN906_00359.
- ATP => dATP. ATP + Formate <=> dATP + CO2 + H2O (R11634, EC 1.1.98.6). Catalysed by ribonucleoside-triphosphate reductase (formate): BN906_00261.
- Guanine => GMP. GMP + Diphosphate <=> Guanine + 5-Phospho-alpha-D-ribose 1-diphosphate (R01229, EC 2.4.2.22, 2.4.2.8). Catalysed by hypoxanthine phosphoribosyltransferase: BN906_00194, BN906_02440; xanthine phosphoribosyltransferase: BN906_02597.
- GDP => dGDP. dGDP + Thioredoxin disulfide + H2O <=> GDP + Thioredoxin (R02019, EC 1.17.4.1). Catalysed by ribonucleoside-diphosphate reductase alpha chain: BN906_00598.
- dGTP => dGMP. dGTP + H2O <=> dGMP + Diphosphate (R01855, EC 3.6.1.-). Catalysed by XTP/dITP diphosphohydrolase: BN906_02609.
- dGMP <=> Deoxyguanosine. dGMP + H2O <=> Deoxyguanosine + Orthophosphate (R01968, EC 3.1.3.5). Catalysed by 5'/3'-nucleotidase: BN906_00128; 5'-nucleotidase / UDP-sugar diphosphatase: BN906_02188.
- dGMP <=> dGDP. ATP + dGMP <=> ADP + dGDP (R02090, EC 2.7.4.8). Catalysed by guanylate kinase: gmk.
- dZMP => dZDP. dZMP + ATP <=> dZDP + ADP (R12852, EC 2.7.4.8). Catalysed by guanylate kinase: gmk.
- Deoxyguanosine <=> Guanine. Deoxyguanosine + Orthophosphate <=> Guanine + 2-Deoxy-D-ribose 1-phosphate (R01969, EC 2.4.2.1). Catalysed by purine-nucleoside phosphorylase: BN906_01695; purine-nucleoside phosphorylase: deoD.
- dGTP => Deoxyguanosine. dGTP + H2O <=> Deoxyguanosine + Triphosphate (R01856, EC 3.1.5.1). Catalysed by dGTPase: BN906_02207.
- GTP => Guanosine 3'-diphosphate 5'-triphosphate. ATP + GTP <=> AMP + Guanosine 3'-diphosphate 5'-triphosphate (R00429, EC 2.7.6.5). Catalysed by GTP diphosphokinase / guanosine-3',5'-bis(diphosphate) 3'-diphosphatase: BN906_02385; GTP pyrophosphokinase: BN906_00355.
- Guanosine 3',5'-bis(diphosphate) <=> GDP. Guanosine 3',5'-bis(diphosphate) + H2O <=> GDP + Diphosphate (R00336, EC 3.1.7.2). Catalysed by GTP diphosphokinase / guanosine-3',5'-bis(diphosphate) 3'-diphosphatase: BN906_02385.
- GTP => 3',5'-Cyclic GMP. GTP <=> 3',5'-Cyclic GMP + Diphosphate (R00434, EC 4.6.1.1). Catalysed by adenylate cyclase, class 2: BN906_00359.
- GTP => dGTP. GTP + Formate <=> dGTP + CO2 + H2O (R11633, EC 1.1.98.6). Catalysed by ribonucleoside-triphosphate reductase (formate): BN906_00261.
- ITP => IMP. ITP + H2O <=> IMP + Diphosphate (R00720, EC 3.6.1.66). Catalysed by XTP/dITP diphosphohydrolase: BN906_02609.
- ADP-ribose => D-Ribose 5-phosphate. ADP-ribose + H2O <=> AMP + D-Ribose 5-phosphate (R01054, EC 3.6.1.13, 3.6.1.-). Catalysed by ADP-ribose diphosphatase: mutT_2 (BN906_01098).
- alpha-D-Ribose 1-phosphate <=> D-Ribose 5-phosphate (R01057, EC 5.4.2.2, 5.4.2.7). Catalysed by phosphoglucomutase: BN906_00818; phosphopentomutase: BN906_01513; phosphomannomutase / phosphoglucomutase: BN906_00486.
- XTP => Xanthosine 5'-phosphate. XTP + H2O <=> Xanthosine 5'-phosphate + Diphosphate (R02720, EC 3.6.1.66). Catalysed by XTP/dITP diphosphohydrolase: BN906_02609.
- dITP => 2'-Deoxyinosine 5'-phosphate. dITP + H2O <=> 2'-Deoxyinosine 5'-phosphate + Diphosphate (R03531, EC 3.6.1.66). Catalysed by XTP/dITP diphosphohydrolase: BN906_02609.
- 2',3'-Cyclic AMP => 3'-AMP. 2',3'-Cyclic AMP + H2O <=> 3'-AMP (R03537, EC 3.1.4.16). Catalysed by 2',3'-cyclic-nucleotide 2'-phosphodiesterase / 3'-nucleotidase: BN906_02185.
- 3'-AMP => Adenosine. 3'-AMP + H2O <=> Adenosine + Orthophosphate (R01562, EC 3.1.3.6). Catalysed by 2',3'-cyclic-nucleotide 2'-phosphodiesterase / 3'-nucleotidase: BN906_02185; 5'/3'-nucleotidase: BN906_00128.
- 2',3'-Cyclic GMP => Guanosine 3'-phosphate. 2',3'-Cyclic GMP + H2O <=> Guanosine 3'-phosphate (R05135, EC 3.1.4.16). Catalysed by 2',3'-cyclic-nucleotide 2'-phosphodiesterase / 3'-nucleotidase: BN906_02185.
- Guanosine 3'-phosphate => Guanosine. Guanosine 3'-phosphate + H2O <=> Guanosine + Orthophosphate (R02148, EC 3.1.3.6). Catalysed by 2',3'-cyclic-nucleotide 2'-phosphodiesterase / 3'-nucleotidase: BN906_02185; 5'/3'-nucleotidase: BN906_00128.

The pathway described above: Purine metabolism - Clostridium tetani 12124569
KEGG pathway ctet00230
Class: Metabolism > Nucleotide metabolism

[Modules complete in this genome]
- PRPP biosynthesis, ribose-5P => PRPP (M00005)
